EMBL GEMs Frateuria terrea CGMCC 1 7053, a genome-scale metabolic model of Frateuria terrea CGMCC 1 7053: subsystems with one or two reactions
The model file names no subsystems; reactions are grouped by the subsystem or pathway that their identifiers have in BiGG, VMH, KEGG or MetaCyc, so a group may be only a fragment of its pathway.

Urea cycle and metabolism of amino groups
1. 4-Aminobutyraldehyde:NAD+ oxidoreductase, EC 1.2.1.3
   4-Aminobutanal + H2O + NADP+ -> 4-Aminobutanoate + 2 H+ + NADPH  (cytosol)

Carbohydrate Metabolism
1. Acetolactate decarboxylase, EC 4.1.1.5
   (S)-2-Acetolactate + H+ -> CO2 + R Acetoin  (cytosol)

Nucleotide Metabolism
1. Adenylate kinase (Inorganic triphosphate), EC 2.7.4.3
   AMP + Inorganic triphosphate <-> ADP + Diphosphate  (cytosol)
   Genes: WP_091337546.1
2. CMP deaminase, EC 3.5.4.12
   CMP + H+ + H2O -> Ammonium + UMP  (cytosol)
   Genes: WP_091340015.1

Nucleotides
1. Adenylate kinase (d form)
   DAMP + DATP <-> 2 DADP  (cytosol)
   Genes: WP_091337546.1
2. Sulfate adenylyltransferase, EC 2.7.7.4
   ATP + H+ + Sulfate -> Adenosine 5'-phosphosulfate + Diphosphate  (cytosol)
   Genes: WP_091336467.1 or (WP_091340069.1 and WP_091340071.1)

Purine synthesis
1. Adenosine kinase
   Adenosine + GTP -> AMP + GDP + H+  (cytosol)
   Genes: WP_091340703.1
2. Adenosine kinase
   Adenosine + DGTP -> AMP + DGDP + H+  (cytosol)
   Genes: WP_091340703.1

Thiamine metabolism
1. 4 amino 5 hydroxymethyl 2 methylpyrimidine synthetase
   5-amino-1-(5-phospho-D-ribosyl)imidazole + 2 H+ -> 4-Amino-5-hydroxymethyl-2-methylpyrimidine + Glycolaldehyde + Phosphate  (cytosol)
2. Thiaminase, EC 3.5.99.2
   H2O + Thiamin -> 4-Amino-5-hydroxymethyl-2-methylpyrimidine + 4-Methyl-5-(2-hydroxyethyl)-thiazole + H+  (cytosol)

IMP Biosynthesis
1. Phosphoribosylaminoimidazole carboxylase, EC 4.1.1.21
   5-amino-1-(5-phospho-D-ribosyl)imidazole + CO2 <-> 5-amino-1-(5-phospho-D-ribosyl)imidazole-4-carboxylate + H+  (cytosol)
   Genes: WP_091337308.1 and WP_091337310.1

TCA cycle
1. Pyruvate dehydrogenase (dihydrolipoamide dehydrogenase) reversible, EC 1.8.1.4
   NAD+ + Dihydrolipoamide -> H+ + NADH + Lipoamide  (cytosol)
   Genes: WP_091336494.1
2. Oxoglutarate dehydrogenase (lipoamide), EC 1.2.4.2
   2-Oxoglutarate + H+ + Lipoamide <-> CO2 + S Succinyldihydrolipoamide  (cytosol)
   Genes: WP_091336491.1

Stickland Reaction
1. D-alanine transaminase, EC 2.6.1.21
   2-Oxoglutarate + D-Alanine <-> D-Glutamate + Pyruvate  (cytosol)

Glycerolipid metabolism
1. Alcohol dehydrogenase  glycerol  NADP, EC 1.1.1.72
   D-Glyceraldehyde + H+ + NADPH -> Glycerol + NADP+  (cytosol)
   Genes: WP_091337562.1 or WP_091338089.1

Redox Metabolism
1. Aldehyde dehydrogenase  formaldehyde  NAD, EC 1.2.1.46
   Formaldehyde + H2O + NAD+ -> Formate + 2 H+ + NADH  (cytosol)
   Genes: WP_091333014.1

Purine metabolism
1. Allantoin transport in via proton symport
   Allantoin [extracellular space] + H+ [extracellular space] <-> Allantoin [cytosol] + H+ [cytosol]
2. Deoxyadenosine kinase, EC 2.7.1.76
   ATP + Deoxyadenosine -> ADP + DAMP + H+  (cytosol)

Starch metabolism
1. Amylose hydrolysis by alpha-1,4-amylase
   199 H2O + Amylose (n=300 repeat units, alpha-1,4-glc) -> 100 D-Glucose + 100 Maltose  (extracellular space)
   Genes: WP_091336551.1

Alternate Carbon and Nitrogen source, Amines and Polyamines Metabolism
1. Betaine-aldehyde dehydrogenase, EC 1.2.1.8
   Betaine aldehyde + H2O + NADP+ -> Glycine betaine + 2 H+ + NADPH  (cytosol)

Starch and sucrose metabolism
1. Beta-glucosidase, EC 3.2.1.74
   H2O + Cellobiose -> 2 D-Glucose  (cytosol)
   Genes: WP_091334397.1
2. Alpha glucosidase, EC 3.2.1.20
   H2O + Maltose -> 2 D-Glucose  (cytosol)
   Genes: WP_091336188.1

Cellulose Metabolism
1. Celluase
   2 H2O + Cellulose (n=6 repeating units) -> 3 Cellobiose  (cytosol)

Other Amino Acid Metabolism
1. Choline dehydrogenase, EC 1.1.1.1
   Choline + NAD+ -> Betaine aldehyde + H+ + NADH  (cytosol)
   Genes: WP_091337181.1

Membrane bioenergetics
1. Menaquinol oxidase  71 protons
   2 H+ [cytosol] + 0.5 O2 [cytosol] + Menaquinol 7 [cytosol] -> H2O [cytosol] + 2 H+ [extracellular space] + Menaquinone 7 [cytosol]
2. NADH dehydrogenase  Menaquinone 7  no proton
   H+ + NADH + Menaquinone 7 -> NAD+ + Menaquinol 7  (cytosol)
   Genes: WP_091334818.1

Pyrimidine metabolism
1. DCMP deaminase, EC 3.5.4.12
   DCMP + H+ + H2O <-> DUMP + Ammonium  (cytosol)
   Genes: WP_091340015.1
2. DCTP deaminase, EC 3.5.4.13
   CTP + H+ + H2O -> Ammonium + UTP  (cytosol)
   Genes: WP_091332919.1

Riboflavin metabolism
1. GTP cyclohydrolase II
   GTP + 3 H2O -> Formate + 2 H+ + Diphosphate + 2 5 Diamino 6 hydroxy 4 5 phosphoribosylamino pyrimidine  (cytosol)
   Genes: WP_091334086.1
2. Diaminohydroxyphosphoribosylaminopyrimidine deaminase
   H+ + H2O + 2 5 Diamino 6 hydroxy 4 5 phosphoribosylamino pyrimidine -> 5-Amino-6-(5'-phosphoribosylamino)uracil + Ammonium  (cytosol)
   Genes: WP_091334386.1

Fructose and mannose metabolism
1. D Fructose 1 phosphate D glyceraldehyde 3 phosphate lyase, EC 4.1.2.13
   D-Fructose 1-phosphate <-> Dihydroxyacetone phosphate + D-Glyceraldehyde  (cytosol)
   Genes: WP_091333630.1
2. Mannose 1 phosphate guanylyltransferase, EC 2.7.7.13
   GTP + H+ + D-Mannose 1-phosphate -> GDP-D-mannose + Diphosphate  (cytosol)
   Genes: WP_091337198.1

Glycolysis
1. GADktpp, EC 1.1.99.3
   FAD [cytosol] + D-Gluconate [periplasm] <-> FADH2 [cytosol] + 2-Dehydro-D-gluconate [periplasm]
   Genes: WP_091335214.1 and WP_091335217.1

Putative Transporters
1. 4-aminobutyrate/glutamate antiport
   4-Aminobutanoate [cytosol] + L-Glutamate [extracellular space] <-> L-Glutamate [cytosol] + 4-Aminobutanoate [extracellular space]

Glycogen Metabolism
1. Glycogen hydrolysis by samylases
   1124 H2O + Glycogen (n=1500 repeat units) (glc alpha 1,4/6 glc) -> 750 D-Glucose + 375 Maltose  (extracellular space)
   Genes: WP_091336551.1

Glyoxylate and dicarboxylate metabolism
1. Glycolate oxidase, EC 1.1.3.15
   Glycolate + O2 -> Glyoxylate + Hydrogen peroxide  (cytosol)
   Genes: WP_091334796.1 or WP_091340144.1
2. Serine-glyoxilate aminotransferase, EC 2.6.1.45
   Glyoxylate + L-Serine <-> Glycine + Hydroxypyruvate  (cytosol)

Glutathione metabolism
1. Glutathione peridoxase, EC 1.11.1.9
   2 Reduced glutathione + Hydrogen peroxide -> Oxidized glutathione + 2 H2O  (cytosol)
   Genes: WP_091333789.1

Terpenoid backbone biosynthesis
1. Hydroxymethylglutaryl-CoA lyase, EC 4.1.3.4
   Hydroxymethylglutaryl CoA -> Acetoacetate + Acetyl-CoA  (cytosol)
   Genes: WP_091333681.1

Citrate cycle (TCA cycle)
1. Isocitrate dehydrogenase (NAD), EC 1.1.1.41
   Isocitrate + NAD+ <-> 2-Oxoglutarate + CO2 + NADH  (cytosol)
   Genes: WP_091333061.1

Central Metabolism
1. Inositol 2-dehydrogenase, EC 1.1.1.18
   Myo-Inositol + NAD+ -> H+ + NADH + 2-Inosose  (cytosol)
   Genes: WP_091338664.1
2. 3-oxoacid CoA-transferase (Succinyl-CoA: acetoacetate), EC 2.8.3.5
   Acetoacetate + Succinyl-CoA -> Acetoacetyl-CoA + Succinate  (cytosol)
   Genes: WP_091337383.1

Anaplerotic Pathway
1. Lactate dehydrogenase
   Menaquinol 8 + 2 Pyruvate + Dihydrolipoyl carrier protein LarG <-> 2 D-Lactate + Menaquinone 8 + Lipoyl carrier protein LarG  (cytosol)

Polyprenyl Metabolism
1. 2C-methyl-D-erythritol 2,4 cyclodiphosphate dehydratase
   2-C-methyl-D-erythritol 2,4-cyclodiphosphate + H+ -> 1-hydroxy-2-methyl-2-(E)-butenyl 4-diphosphate + H2O  (cytosol)
   Genes: WP_091332729.1

Sugar Metabolism
1. MOTS
   Maltoheptaose -> Maltooligosyltrehalose  (cytosol)
   Genes: WP_091336543.1
2. MOTH
   H2O + Maltooligosyltrehalose -> Maltopentaose + Trehalose  (cytosol)

Other
1. Ammomnium proton dissociation
   H+ + Ammonia <-> Ammonium  (cytosol)
   Genes: none (spontaneous)

Biomass and maintenance functions
1. Nucleoside-triphosphatase (ATP), EC 3.6.4.9
   ATP + H2O -> ADP + H+ + Phosphate  (cytosol)
   Genes: WP_091334781.1 or WP_091336436.1 or WP_091336559.1
2. ATP maintenance requirement, EC 3.6.1.15, 3.6.1.3, 3.6.1.5
   ATP + H2O -> ADP + H+ + Phosphate  (cytosol)
   Genes: none (spontaneous)

Nitrite metabolism
1. NTRARz
   Nitrate + Reduced thioredoxin -> H2O + Nitrite + Oxidized thioredoxin  (cytosol)
   Genes: WP_091339677.1

Gluconeogenesis
1. Pyruvate dehydrogenase (lipoamide), EC 1.2.4.1
   H+ + Pyruvate + Lipoamide -> CO2 + S-Acetyldihydrolipoamide  (cytosol)
   Genes: WP_091334772.1
2. Pyruvate dehydrogenase (dihydrolipoamide) reversible, EC 2.3.1.12
   CoA + S-Acetyldihydrolipoamide <-> Acetyl-CoA + Dihydrolipoamide  (cytosol)

Fatty Acid Metabolism
1. PLCD
   H2O + Phosphatidyl 1D myo inositol -> 1,2-Diacyl-sn-glycerol (dihexadecanoyl, n-C16:0) + H+ + 1D-myo-Inositol 1-phosphate  (cytosol)
   Genes: WP_091334967.1

Respiration
1. Polyphosphate kinase
   ATP + Diphosphate -> ADP + Inorganic triphosphate  (cytosol)
   Genes: WP_091333075.1

Vitamin B6 metabolism
1. Pyridoxine oxidase, EC 1.4.3.5
   O2 + Pyridoxine -> Hydrogen peroxide + Pyridoxal  (cytosol)
   Genes: WP_091336959.1 or WP_091340607.1

Pyridoxine Metabolism
1. Pyridoxal oxidase, EC 1.4.3.5
   2 Hydrogen peroxide + Pyridoxamine -> 2 H2O + Ammonium + 0.5 O2 + Pyridoxal  (cytosol)
   Genes: WP_091340607.1

Pentose and glucuronate interconversions
1. RBK Dr, EC 2.7.1.16, 2.7.1.47
   ATP + D-Ribulose -> ADP + H+ + D-Ribulose 5-phosphate  (cytosol)

Phosphate and sulfur
1. Sulfite reductase  NADPH2, EC 1.8.1.2
   4 H+ + 3 NADPH + Sulfite -> 3 H2O + Hydrogen sulfide + 3 NADP+  (cytosol)
   Genes: WP_091336472.1

Lipopolysaccharide biosynthesis
1. DTDP-4-dehydrorhamnose reductase, EC 1.1.1.133
   DTDP-L-rhamnose + NADP+ <-> DTDP-4-dehydro-6-deoxy-L-mannose + H+ + NADPH  (cytosol)

Cofactor and Prosthetic Group Metabolism
1. Hydrogen peroxide reductase (thioredoxin), EC 1.11.1.16
   Hydrogen peroxide + Reduced thioredoxin -> 2 H2O + Oxidized thioredoxin  (cytosol)
   Genes: (WP_091332939.1 and WP_091334302.1) or (WP_091332939.1 and WP_091335632.1)

Tryptophan metabolism
1. Tryptophan transaminase, EC 2.6.1.27
   2-Oxoglutarate + L-Tryptophan <-> L-Glutamate + Indolepyruvate  (cytosol)
   Genes: WP_091333585.1 or WP_091336087.1

Aminosugar metabolism
1. UDP-N-acetyl-D-glucosamine 2-epimerase (Hydrolysis), EC 5.1.3.7
   H2O + UDP-N-acetyl-D-glucosamine -> N-Acetyl-D-mannosamine + H+ + UDP  (cytosol)
   Genes: WP_091339477.1